Organism: Mus musculus (translated from human by orthology)

Regulation collected from pathway and interaction resources:
- Src (Proto-oncogene tyrosine-protein kinase Src) activates [this gene product] [PhosphoSite, SIGNOR, iPTMnet; PMID 19289110, 21056984]
- Nfe2l2 (Nuclear factor erythroid 2-related factor 2) acts on [this gene product] [NRF2ome; PMID 18622263]
- Signalling regulators without a cited paper, each activates [this gene product]: Ppara [Wang]
- Ar (Androgen receptor) inhibits (majority of sources) or activates [this gene product] [ExTRI, HOCOMOCO, HTRIdb, IntAct, NTNU.Curated, RegNetwork, TRED, TRRUST, DoRothEA confidence D; PMID 18281521, 18302198, 26175416, 20610535]
- Cdx2 (Homeobox protein CDX-2) induces transcription of [this gene product] [ARACNe-GTEx, ExTRI, GEREDB, NTNU.Curated, PAZAR, TRRUST, DoRothEA confidence D; PMID 16788384, 20070244]
- Foxa1 (Hepatocyte nuclear factor 3-alpha) induces transcription of [this gene product] [ARACNe-GTEx, DoRothEA-A, ENCODE-proximal, ExTRI, GEREDB, HOCOMOCO, HTRI, HTRIdb, NTNU.Curated, PAZAR, TRRUST, DoRothEA confidence D; PMID 20628005, 20736324]
- Hnf4a (Hepatocyte nuclear factor 4-alpha) induces transcription of [this gene product] [ARACNe-GTEx, ENCODE-proximal, ExTRI, PAZAR, TRRUST, DoRothEA confidence A; PMID 19541828, 21415305]
- Nr1h4 (Bile acid receptor) inhibits (majority of sources) or activates [this gene product] [DoRothEA-A, ExTRI, HTRI, HTRIdb, TRRUST, DoRothEA confidence A; PMID 12806625, 15821044]
- Cebpa (CCAAT/enhancer-binding protein alpha) induces transcription of [this gene product] [ExTRI, NTNU.Curated, PAZAR, DoRothEA confidence D; PMID 9614204]
- E2f4 (Transcription factor E2F4) regulates transcription of [this gene product] [HTRIdb; PMID 17531812]
- Esr1 (Estrogen receptor) induces transcription of [this gene product] [IntAct, TRRUST, DoRothEA confidence A; PMID 19487245]
- Fosl2 (Fos-related antigen 2) induces transcription of [this gene product] [DoRothEA-A, HTRI, HTRIdb, IntAct, TRRUST, DoRothEA confidence A; PMID 19487245]
- Foxa2 (Hepatocyte nuclear factor 3-beta) induces transcription of [this gene product] [ENCODE-proximal, Pavlidis2021; PMID 25667220]
- Jun (Transcription factor Jun) induces transcription of [this gene product] [DoRothEA-A, HOCOMOCO, HTRI, HTRIdb, IntAct, JASPAR, RegNetwork, TRED, TRRUST, DoRothEA confidence C; PMID 19487245]
- Ncor1 induces transcription of [this gene product] [IntAct; PMID 26175416]
- Ncor2 induces transcription of [this gene product] [IntAct; PMID 26175416]
- Nfe2l2 (Nuclear factor erythroid 2-related factor 2) induces transcription of [this gene product] [TRRUST, DoRothEA confidence D; PMID 18622263]
- Pbx2 (Pre-B-cell leukemia transcription factor 2) represses transcription of [this gene product] [DoRothEA-A, ExTRI, HOCOMOCO, HTRI, HTRIdb, NTNU.Curated, TRRUST, DoRothEA confidence A; PMID 12065766]
- Pknox1 (Homeobox protein PKNOX1) induces transcription of [this gene product] [HTRI, HTRIdb, DoRothEA confidence D; PMID 12065766]
- Pou2f1 induces transcription of [this gene product] [DoRothEA-A, ExTRI, HTRI, HTRIdb, NTNU.Curated, RegNetwork, TFactS, TRED, TRRUST, DoRothEA confidence A; PMID 10779377]
- Sp1 induces transcription of [this gene product] [TRRUST, DoRothEA confidence D; PMID 20070244]
- Binding partners, no direction known: Cyp3a11 [BioGRID, HINT, HPRD, Lit-BM-17; PMID 19158361, 15611481, 24366439, 15486048]; Cyp3a13 [BioGRID, HINT, HPRD, Lit-BM-17; PMID 19158361, 15611481, 24366439, 15486048]; Cyp3a41a; Cyp3a41b [BioGRID, HINT, HPRD, Lit-BM-17; PMID 19158361, 15611481, 24366439, 15486048]

Target: Ugt2b1
Identifier: Q8R084